Phospholipid metabolism in Stappia indica

Class: Lipid metabolism. Proteins placed by automatic annotation (unreviewed entries).

Member: acyl phosphate:glycerol-3-phosphate acyltransferase (EC 2.3.1.275). Genes: plsY (SAMN05421512_11847, A0A285TTS2)
  an acyl phosphate + sn-glycerol 3-phosphate = a 1-acyl-sn-glycero-3-phosphate + phosphate [RHEA:34075]
Member: phosphate acyltransferase (EC 2.3.1.274). Genes: plsX (SAMN05421512_104287, A0A285S8M1)
  a fatty acyl-[ACP] + phosphate = an acyl phosphate + holo-[ACP] [RHEA:42292]
